Organism: Dyadobacter fermentans DSM 18053. Proteins placed by automatic annotation (unreviewed entries).

Sub-pathway: 5-aminolevulinate from L-glutamyl-tRNA(Glu)
Step 1 of 2: glutamyl-tRNA reductase (EC 1.2.1.70). Genes: hemA (Dfer_2489, C6W1H7)
  (S)-4-amino-5-oxopentanoate + tRNA(Glu) + NADP(+) = L-glutamyl-tRNA(Glu) + NADPH + H(+) [RHEA:12344]
Step 2 of 2: glutamate-1-semialdehyde 2,1-aminomutase (EC 5.4.3.8). Genes: hemL (Dfer_1148, C6W537)
  (S)-4-amino-5-oxopentanoate = 5-aminolevulinate [RHEA:14265]

Sub-pathway: coproporphyrinogen-III from 5-aminolevulinate
Step 1 of 4: porphobilinogen synthase (EC 4.2.1.24). Genes: Dfer_3652 (C6VV34)
  2 5-aminolevulinate = porphobilinogen + 2 H2O + H(+) [RHEA:24064]
Step 2 of 4: hydroxymethylbilane synthase (EC 2.5.1.61). Genes: hemC (Dfer_3276, C6VRW7)
  4 porphobilinogen + H2O = hydroxymethylbilane + 4 NH4(+) [RHEA:13185]
Step 4 of 4: uroporphyrinogen decarboxylase (EC 4.1.1.37). Genes: hemE (Dfer_3425, C6VSZ0)
  uroporphyrinogen III + 4 H(+) = coproporphyrinogen III + 4 CO2 [RHEA:19865]

Sub-pathway: protoporphyrinogen-IX from coproporphyrinogen-III (AdoMet route)
Step 1 of 1: coproporphyrinogen dehydrogenase (EC 1.3.98.3). Genes: Dfer_5318 (C6VTE7)
  coproporphyrinogen III + 2 S-adenosyl-L-methionine = protoporphyrinogen IX + 2 5'-deoxyadenosine + 2 L-methionine + 2 CO2 [RHEA:15425]

Sub-pathway: protoporphyrin-IX from protoporphyrinogen-IX
Step 1 of 1. Genes: Dfer_3754 (C6VWC7)
  protoporphyrinogen IX + 3 A = protoporphyrin IX + 3 AH2 [RHEA:62000]

Pathway: protoporphyrin-IX biosynthesis (porphyrin-containing compound metabolism) in Dyadobacter fermentans DSM 18053.
